Organism: Paenibacillus pasadenensis. Proteins placed by automatic annotation (unreviewed entries).

Sub-pathway: 7,8-dihydroneopterin triphosphate from GTP
Step 1 of 1: GTP cyclohydrolase I (EC 3.5.4.16). Genes: folE (B8V81_0684, A0A2N5NBQ2)
  GTP + H2O = 7,8-dihydroneopterin 3'-triphosphate + formate + H(+) [RHEA:17473]

Pathway: 7,8-dihydroneopterin triphosphate biosynthesis (cofactor biosynthesis) in Paenibacillus pasadenensis.
